MapMan bin: Cell wall organisation > cutin and suberin > cutin polyester biosynthesis > cutin synthase (DCR)
Species: Salvia bowleyana
Database: MapMan bin assignment (PLAZA 5.0)
Identifier: 21.9.5.3
Parent bin: Cell wall organisation > cutin and suberin > cutin polyester biosynthesis

Genes assigned to this bin (1):
- SalBow4G1904
